One subsystem of EMBL GEMs Pontibacillus halophilus JSM 076056 DSM 19796, a genome-scale metabolic model of Pontibacillus halophilus JSM 076056 DSM 19796: 95 reactions and 11 genes.
The model file names no subsystems; reactions are grouped by the subsystem or pathway that their identifiers have in BiGG, VMH, KEGG or MetaCyc, so a group may be only a fragment of its pathway.

1. Acyl-(acyl carrier protein):phosphate acyltransferase (C12:0)
   Dodecanoyl-ACP (n-C12:0ACP) + H+ + Phosphate -> Acyl carrier protein + Dodecanoly-phosphate (n-C12:0)  (cytosol)
   Genes: WP_026799740.1

2. Acyl-phosphate:glycerol-3-phosphate acyltransferase (C12:0)
   Dodecanoly-phosphate (n-C12:0) + Glycerol 3-phosphate -> 1-dodecanoyl-sn-glycerol 3-phosphate + H+ + Phosphate  (cytosol)
   Genes: WP_026799285.1

3. 1-tetradecanoyl-sn-glycerol 3-phosphate O-acyltransferase (n-C12:0), EC 2.3.1.51
   1-dodecanoyl-sn-glycerol 3-phosphate + Dodecanoyl-ACP (n-C12:0ACP) -> Acyl carrier protein + 1,2-didodecanoyl-sn-glycerol 3-phosphate  (cytosol)

4. CDP-diacylglycerol synthetase (n-C12:0), EC 2.7.7.41
   CTP + H+ + 1,2-didodecanoyl-sn-glycerol 3-phosphate -> CDP-1,2-didodecanoylglycerol + Diphosphate  (cytosol)
   Genes: WP_026801933.1

5. Phosphatidylglycerol synthase (n-C12:0), EC 2.7.8.5
   CDP-1,2-didodecanoylglycerol + Glycerol 3-phosphate -> CMP + H+ + Phosphatidylglycerophosphate (didodecanoyl, n-C12:0)  (cytosol)

6. Acylphosphatase (C12:0)
   Dodecanoly-phosphate (n-C12:0) + H2O -> Dodecanoate (n-C12:0) + 2 H+ + Phosphate  (cytosol)
   Genes: WP_081658172.1

7. 2-acyl-glycerophospho-ethanolamine acyltransferase (n-C12:0)
   2-Acyl-sn-glycero-3-phosphoethanolamine (n-C12:0) + ATP + Dodecanoate (n-C12:0) -> AMP + Phosphatidylethanolamine (didodecanoyl, n-C12:0) + Diphosphate  (cytosol)
   Genes: WP_026800287.1

8. 2-acyl-glycerophospho-glycerol acyltransferase (n-C12:0)
   2-Acyl-sn-glycero-3-phosphoglycerol (n-C12:0) + ATP + Dodecanoate (n-C12:0) -> AMP + Phosphatidylglycerol (didodecanoyl, n-C12:0) + Diphosphate  (cytosol)
   Genes: WP_026800287.1

9. Acyl-(acyl carrier protein):phosphate acyltransferase (C14:0)
   H+ + Myristoyl-ACP (n-C14:0ACP) + Phosphate -> Acyl carrier protein + Tetradecanoyl-phosphate (n-C14:0)  (cytosol)
   Genes: WP_026799740.1

10. Acyl-phosphate:glycerol-3-phosphate acyltransferase (C14:0)
   Glycerol 3-phosphate + Tetradecanoyl-phosphate (n-C14:0) -> 1-tetradecanoyl-sn-glycerol 3-phosphate + H+ + Phosphate  (cytosol)
   Genes: WP_026799285.1

11. 1-tetradecanoyl-sn-glycerol 3-phosphate O-acyltransferase (n-C14:0), EC 2.3.1.51
   1-tetradecanoyl-sn-glycerol 3-phosphate + Myristoyl-ACP (n-C14:0ACP) -> Acyl carrier protein + 1,2-ditetradecanoyl-sn-glycerol 3-phosphate  (cytosol)

12. CDP-diacylglycerol synthetase (n-C14:0), EC 2.7.7.41
   CTP + H+ + 1,2-ditetradecanoyl-sn-glycerol 3-phosphate -> CDP-1,2-ditetradecanoylglycerol + Diphosphate  (cytosol)
   Genes: WP_026801933.1

13. CDP-Diacylglycerol pyrophostatase (n-C14:0), EC 3.6.1.26
   CDP-1,2-ditetradecanoylglycerol + H2O -> CMP + 2 H+ + 1,2-ditetradecanoyl-sn-glycerol 3-phosphate  (cytosol)

14. Acylphosphatase (C14:0)
   H2O + Tetradecanoyl-phosphate (n-C14:0) -> 2 H+ + Phosphate + Tetradecanoate (n-C14:0)  (cytosol)
   Genes: WP_081658172.1

15. 2-acyl-glycerophospho-ethanolamine acyltransferase (n-C14:0)
   2-Acyl-sn-glycero-3-phosphoethanolamine (n-C14:0) + ATP + Tetradecanoate (n-C14:0) -> AMP + Phosphatidylethanolamine (ditetradecanoyl, n-C14:0) + Diphosphate  (cytosol)
   Genes: WP_026800287.1

16. 2-acyl-glycerophospho-glycerol acyltransferase (n-C14:0)
   2-Acyl-sn-glycero-3-phosphoglycerol (n-C14:0) + ATP + Tetradecanoate (n-C14:0) -> AMP + Phosphatidylglycerol (ditetradecanoyl, n-C14:0) + Diphosphate  (cytosol)
   Genes: WP_026800287.1

17. Acyl-(acyl carrier protein):phosphate acyltransferase (C14:1)
   H+ + Phosphate + Cis-tetradec-7-enoyl-[acyl-carrier protein] (n-C14:1) -> Acyl carrier protein + Tetradecanoyl-phosphate (n-C14:1)  (cytosol)
   Genes: WP_026799740.1

18. Acyl-phosphate:glycerol-3-phosphate acyltransferase (C14:1)
   Glycerol 3-phosphate + Tetradecanoyl-phosphate (n-C14:1) -> 1-tetradec-7-enoyl-sn-glycerol 3-phosphate + H+ + Phosphate  (cytosol)
   Genes: WP_026799285.1

19. 1-tetradec-7-enoyl-sn-glycerol 3-phosphate O-acyltransferase (n-C14:1), EC 2.3.1.51
   1-tetradec-7-enoyl-sn-glycerol 3-phosphate + Cis-tetradec-7-enoyl-[acyl-carrier protein] (n-C14:1) -> Acyl carrier protein + 1,2-ditetradec-7-enoyl-sn-glycerol 3-phosphate  (cytosol)

20. Acylphosphatase (C14:1)
   H2O + Tetradecanoyl-phosphate (n-C14:1) -> 2 H+ + Phosphate + Tetradecenoate (n-C14:1)  (cytosol)
   Genes: WP_081658172.1

21. 2-acyl-glycerophospho-ethanolamine acyltransferase (n-C14:1)
   2-Acyl-sn-glycero-3-phosphoethanolamine (n-C14:1) + ATP + Tetradecenoate (n-C14:1) -> AMP + Phosphatidylethanolamine (ditetradec-7-enoyl, n-C14:1) + Diphosphate  (cytosol)
   Genes: WP_026800287.1

22. 2-acyl-glycerophospho-glycerol acyltransferase (n-C14:1)
   2-Acyl-sn-glycero-3-phosphoglycerol (n-C14:1) + ATP + Tetradecenoate (n-C14:1) -> AMP + Phosphatidylglycerol (ditetradec-7-enoyl, n-C14:1) + Diphosphate  (cytosol)
   Genes: WP_026800287.1

23. Acyl-(acyl carrier protein):phosphate acyltransferase (C16:0)
   H+ + Palmitoyl-ACP (n-C16:0ACP) + Phosphate -> Acyl carrier protein + Hexadecanoyl-phosphate (n-C16:0)  (cytosol)
   Genes: WP_026799740.1

24. Acyl-phosphate:glycerol-3-phosphate acyltransferase (C16:0)
   Glycerol 3-phosphate + Hexadecanoyl-phosphate (n-C16:0) -> 1-hexadecanoyl-sn-glycerol 3-phosphate + H+ + Phosphate  (cytosol)
   Genes: WP_026799285.1

25. 1-hexadecanoyl-sn-glycerol 3-phosphate O-acyltransferase (n-C16:0), EC 2.3.1.51
   1-hexadecanoyl-sn-glycerol 3-phosphate + Palmitoyl-ACP (n-C16:0ACP) -> Acyl carrier protein + 1,2-dihexadecanoyl-sn-glycerol 3-phosphate  (cytosol)
   Genes: WP_026799532.1

26. CDP-diacylglycerol synthetase (n-C16:0), EC 2.7.7.41
   CTP + H+ + 1,2-dihexadecanoyl-sn-glycerol 3-phosphate -> CDP-1,2-dihexadecanoylglycerol + Diphosphate  (cytosol)
   Genes: WP_026801933.1

27. Phosphatidylserine syntase (n-C16:0), EC 2.7.8.8
   CDP-1,2-dihexadecanoylglycerol + L-Serine -> CMP + H+ + Phosphatidylserine (dihexadecanoyl, n-C16:0)  (cytosol)

28. Phosphatidylserine decarboxylase (n-C16:0), EC 4.1.1.65
   H+ + Phosphatidylserine (dihexadecanoyl, n-C16:0) -> CO2 + Phosphatidylethanolamine (dihexadecanoyl, n-C16:0)  (cytosol)

29. Acylphosphatase (C16:0)
   H2O + Hexadecanoyl-phosphate (n-C16:0) -> 2 H+ + Hexadecanoate (n-C16:0) + Phosphate  (cytosol)
   Genes: WP_081658172.1

30. 2-acyl-glycerophospho-glycerol acyltransferase (n-C16:0)
   2-Acyl-sn-glycero-3-phosphoglycerol (n-C16:0) + ATP + Hexadecanoate (n-C16:0) -> AMP + Phosphatidylglycerol (dihexadecanoyl, n-C16:0) + Diphosphate  (cytosol)
   Genes: WP_026800287.1

31. Acyl-(acyl carrier protein):phosphate acyltransferase (C16:1)
   H+ + Cis-hexadec-9-enoyl-[acyl-carrier protein] (n-C16:1) + Phosphate -> Acyl carrier protein + Hexadecanoyl-phosphate (n-C16:1)  (cytosol)
   Genes: WP_026799740.1

32. Acyl-phosphate:glycerol-3-phosphate acyltransferase (C16:1)
   Glycerol 3-phosphate + Hexadecanoyl-phosphate (n-C16:1) -> 1-hexadec-9-enoyl-sn-glycerol 3-phosphate + H+ + Phosphate  (cytosol)
   Genes: WP_026799285.1

33. 1-hexadec-7-enoyl-sn-glycerol 3-phosphate O-acyltransferase (n-C16:1), EC 2.3.1.51
   1-hexadec-9-enoyl-sn-glycerol 3-phosphate + Cis-hexadec-9-enoyl-[acyl-carrier protein] (n-C16:1) -> Acyl carrier protein + 1,2-dihexadec-9-enoyl-sn-glycerol 3-phosphate  (cytosol)
   Genes: WP_026799532.1

34. CDP-diacylglycerol synthetase (n-C16:1), EC 2.7.7.41
   CTP + H+ + 1,2-dihexadec-9-enoyl-sn-glycerol 3-phosphate -> CDP-1,2-dihexadec-9-enoylglycerol + Diphosphate  (cytosol)
   Genes: WP_026801933.1

35. CDP-Diacylglycerol pyrophostatase (n-C16:1), EC 3.6.1.26
   CDP-1,2-dihexadec-9-enoylglycerol + H2O -> CMP + 2 H+ + 1,2-dihexadec-9-enoyl-sn-glycerol 3-phosphate  (cytosol)

36. Acylphosphatase (C16:1)
   H2O + Hexadecanoyl-phosphate (n-C16:1) -> 2 H+ + Hexadecenoate (n-C16:1) + Phosphate  (cytosol)
   Genes: WP_081658172.1

37. 2-acyl-glycerophospho-ethanolamine acyltransferase (n-C16:1)
   2-Acyl-sn-glycero-3-phosphoethanolamine (n-C16:1) + ATP + Hexadecenoate (n-C16:1) -> AMP + Phosphatidylethanolamine (dihexadec-9enoyl, n-C16:1) + Diphosphate  (cytosol)
   Genes: WP_026800287.1

38. 2-acyl-glycerophospho-glycerol acyltransferase (n-C16:1)
   2-Acyl-sn-glycero-3-phosphoglycerol (n-C16:1) + ATP + Hexadecenoate (n-C16:1) -> AMP + Phosphatidylglycerol (dihexadec-9-enoyl, n-C16:1) + Diphosphate  (cytosol)
   Genes: WP_026800287.1

39. Acyl-(acyl carrier protein):phosphate acyltransferase (C18:0)
   H+ + Octadecanoyl-ACP (n-C18:0ACP) + Phosphate -> Acyl carrier protein + Octadecanoyl-phosphate (n-C18:0)  (cytosol)
   Genes: WP_026799740.1

40. Acyl-phosphate:glycerol-3-phosphate acyltransferase (C18:0)
   Glycerol 3-phosphate + Octadecanoyl-phosphate (n-C18:0) -> 1-octadecanoyl-sn-glycerol 3-phosphate + H+ + Phosphate  (cytosol)
   Genes: WP_026799285.1

41. 1-octadecanoyl-sn-glycerol 3-phosphate O-acyltransferase (n-C18:0), EC 2.3.1.51
   1-octadecanoyl-sn-glycerol 3-phosphate + Octadecanoyl-ACP (n-C18:0ACP) -> Acyl carrier protein + 1,2-dioctadecanoyl-sn-glycerol 3-phosphate  (cytosol)
   Genes: WP_026799532.1

42. CDP-diacylglycerol synthetase (n-C18:0), EC 2.7.7.41
   CTP + H+ + 1,2-dioctadecanoyl-sn-glycerol 3-phosphate -> CDP-1,2-dioctadecanoylglycerol + Diphosphate  (cytosol)
   Genes: WP_026801933.1

43. CDP-Diacylglycerol pyrophostatase (n-C18:0), EC 3.6.1.26
   CDP-1,2-dioctadecanoylglycerol + H2O -> CMP + 2 H+ + 1,2-dioctadecanoyl-sn-glycerol 3-phosphate  (cytosol)

44. Acylphosphatase (C18:0)
   H2O + Octadecanoyl-phosphate (n-C18:0) -> 2 H+ + Octadecanoate (n-C18:0) + Phosphate  (cytosol)
   Genes: WP_081658172.1

45. 2-acyl-glycerophospho-ethanolamine acyltransferase (n-C18:0), EC 2.3.1.40
   2-Acyl-sn-glycero-3-phosphoethanolamine (n-C18:0) + ATP + Octadecanoate (n-C18:0) -> AMP + Phosphatidylethanolamine (dioctadecanoyl, n-C18:0) + Diphosphate  (cytosol)
   Genes: WP_026800287.1

46. 2-acyl-glycerophospho-glycerol acyltransferase (n-C18:0)
   2-Acyl-sn-glycero-3-phosphoglycerol (n-C18:0) + ATP + Octadecanoate (n-C18:0) -> AMP + Phosphatidylglycerol (dioctadecanoyl, n-C18:0) + Diphosphate  (cytosol)
   Genes: WP_026800287.1

47. Acyl-(acyl carrier protein):phosphate acyltransferase (C18:1)
   H+ + Cis-octadec-11-enoyl-[acyl-carrier protein] (n-C18:1) + Phosphate -> Acyl carrier protein + Octadecanoyl-phosphate (n-C18:1)  (cytosol)
   Genes: WP_026799740.1

48. Acyl-phosphate:glycerol-3-phosphate acyltransferase (C18:1)
   Glycerol 3-phosphate + Octadecanoyl-phosphate (n-C18:1) -> 1-octadec-11-enoyl-sn-glycerol 3-phosphate + H+ + Phosphate  (cytosol)
   Genes: WP_026799285.1

49. 1-octadec-7-enoyl-sn-glycerol 3-phosphate O-acyltransferase (n-C18:1), EC 2.3.1.51
   1-octadec-11-enoyl-sn-glycerol 3-phosphate + Cis-octadec-11-enoyl-[acyl-carrier protein] (n-C18:1) -> Acyl carrier protein + 1,2-dioctadec-11-enoyl-sn-glycerol 3-phosphate  (cytosol)
   Genes: WP_026799532.1

50. CDP-diacylglycerol synthetase (n-C18:1), EC 2.7.7.41
   CTP + H+ + 1,2-dioctadec-11-enoyl-sn-glycerol 3-phosphate -> CDP-1,2-dioctadec-11-enoylglycerol + Diphosphate  (cytosol)
   Genes: WP_026801933.1

51. CDP-Diacylglycerol pyrophostatase (n-C18:1), EC 3.6.1.26
   CDP-1,2-dioctadec-11-enoylglycerol + H2O -> CMP + 2 H+ + 1,2-dioctadec-11-enoyl-sn-glycerol 3-phosphate  (cytosol)

52. Acylphosphatase (C18:1)
   H2O + Octadecanoyl-phosphate (n-C18:1) -> 2 H+ + Octadecenoate (n-C18:1) + Phosphate  (cytosol)
   Genes: WP_081658172.1

53. 2-acyl-glycerophospho-ethanolamine acyltransferase (n-C18:1)
   2-Acyl-sn-glycero-3-phosphoethanolamine (n-C18:1) + ATP + Octadecenoate (n-C18:1) -> AMP + Phosphatidylethanolamine (dioctadec-11-enoyl, n-C18:1) + Diphosphate  (cytosol)
   Genes: WP_026800287.1

54. 2-acyl-glycerophospho-glycerol acyltransferase (n-C18:1)
   2-Acyl-sn-glycero-3-phosphoglycerol (n-C18:1) + ATP + Octadecenoate (n-C18:1) -> AMP + Phosphatidylglycerol (dioctadec-11-enoyl, n-C18:1) + Diphosphate  (cytosol)
   Genes: WP_026800287.1

55. Lysophospholipase L2 (2-acylglycerophosphotidate, n-C12:0), EC 3.1.1.5
   2-dodecanoyl-sn-glycerol 3-phosphate + H2O -> Dodecanoate (n-C12:0) + Glycerol 3-phosphate + 2 H+  (cytosol)

56. Glycerol-3-phosphate acyltransferase (C12:0), EC 2.3.1.15
   Dodecanoyl-ACP (n-C12:0ACP) + Glycerol 3-phosphate -> 1-dodecanoyl-sn-glycerol 3-phosphate + Acyl carrier protein  (cytosol)
   Genes: WP_026799740.1

57. Glycerol-3-phosphate acyltransferase (C14:0), EC 2.3.1.15
   Glycerol 3-phosphate + Myristoyl-ACP (n-C14:0ACP) -> 1-tetradecanoyl-sn-glycerol 3-phosphate + Acyl carrier protein  (cytosol)
   Genes: WP_026799740.1

58. Glycerol-3-phosphate acyltransferase (C16:0), EC 2.3.1.15
   Glycerol 3-phosphate + Palmitoyl-ACP (n-C16:0ACP) -> 1-hexadecanoyl-sn-glycerol 3-phosphate + Acyl carrier protein  (cytosol)
   Genes: WP_026799285.1 or WP_026799740.1

59. Glycerol-3-phosphate acyltransferase (C16:1), EC 2.3.1.15
   Glycerol 3-phosphate + Cis-hexadec-9-enoyl-[acyl-carrier protein] (n-C16:1) -> 1-hexadec-9-enoyl-sn-glycerol 3-phosphate + Acyl carrier protein  (cytosol)
   Genes: WP_026799285.1 or WP_026799740.1

60. Glycerol-3-phosphate acyltransferase (C18:0), EC 2.3.1.15
   Glycerol 3-phosphate + Octadecanoyl-ACP (n-C18:0ACP) -> 1-octadecanoyl-sn-glycerol 3-phosphate + Acyl carrier protein  (cytosol)
   Genes: WP_026799285.1 or WP_026799740.1

61. Glycerol-3-phosphate acyltransferase (C18:1), EC 2.3.1.15
   Glycerol 3-phosphate + Cis-octadec-11-enoyl-[acyl-carrier protein] (n-C18:1) -> 1-octadec-11-enoyl-sn-glycerol 3-phosphate + Acyl carrier protein  (cytosol)
   Genes: WP_026799285.1 or WP_026799740.1

62. Glycerol-3-phosphate dehydrogenase (NAD), EC 1.1.1.94
   Glycerol 3-phosphate + NAD+ <-> Dihydroxyacetone phosphate + H+ + NADH  (cytosol)
   Genes: WP_026799525.1

63. Glycerol 3 phosphate dehydrogenase  menaquinone 7
   Glycerol 3-phosphate + Menaquinone 7 -> Dihydroxyacetone phosphate + Menaquinol 7  (cytosol)
   Genes: WP_026799991.1

64. Lysophospholipase L2 (2-acylglycerophosphotidate, n-C14:0), EC 3.1.1.5
   2-tetradecanoyl-sn-glycerol 3-phosphate + H2O -> Glycerol 3-phosphate + 2 H+ + Tetradecanoate (n-C14:0)  (cytosol)

65. Lysophospholipase L2 (2-acylglycerophosphotidate, n-C14:1), EC 3.1.1.5
   2-tetradec-7-enoyl-sn-glycerol 3-phosphate + H2O -> Glycerol 3-phosphate + 2 H+ + Tetradecenoate (n-C14:1)  (cytosol)

66. Lysophospholipase L2 (2-acylglycerophosphotidate, n-C16:0), EC 3.1.1.5
   2-hexadecanoyl-sn-glycerol 3-phosphate + H2O -> Glycerol 3-phosphate + 2 H+ + Hexadecanoate (n-C16:0)  (cytosol)

67. Lysophospholipase L2 (2-acylglycerophosphotidate, n-C16:1)
   2-hexadec-9-enoyl-sn-glycerol 3-phosphate + H2O -> Glycerol 3-phosphate + 2 H+ + Hexadecenoate (n-C16:1)  (cytosol)

68. Lysophospholipase L2 (2-acylglycerophosphotidate, n-C18:0), EC 3.1.1.5
   2-octadecanoyl-sn-glycerol 3-phosphate + H2O -> Glycerol 3-phosphate + 2 H+ + Octadecanoate (n-C18:0)  (cytosol)

69. Lysophospholipase L2 (2-acylglycerophosphotidate, n-C18:1)
   2-octadec-11-enoyl-sn-glycerol 3-phosphate + H2O -> Glycerol 3-phosphate + 2 H+ + Octadecenoate (n-C18:1)  (cytosol)

70. Lysophospholipase L2 (2-acylglycerophosphoethanolamine, n-C16:0), EC 3.1.1.5
   2-Acyl-sn-glycero-3-phosphoethanolamine (n-C16:0) + H2O -> Sn-Glycero-3-phosphoethanolamine + H+ + Hexadecanoate (n-C16:0)  (cytosol)
   Genes: WP_026801414.1

71. Glycerophosphodiester phosphodiesterase (Glycerophosphoethanolamine), EC 3.1.4.46
   Sn-Glycero-3-phosphoethanolamine + H2O -> Ethanolamine + Glycerol 3-phosphate + H+  (cytosol)
   Genes: WP_026800781.1 or WP_051240126.1

72. Lysophospholipase L2 (2-acylglycerophosphoglycerol, n-C12:0)
   2-Acyl-sn-glycero-3-phosphoglycerol (n-C12:0) + H2O -> Dodecanoate (n-C12:0) + Glycerophosphoglycerol + H+  (cytosol)

73. Glycerophosphodiester phosphodiesterase (Glycerophosphoglycerol), EC 3.1.4.46
   Glycerophosphoglycerol + H2O -> Glycerol + Glycerol 3-phosphate + H+  (cytosol)
   Genes: WP_026800781.1 or WP_051240126.1

74. Phosphatidylglycerol phosphate phosphatase (periplasm, n-C14:0), EC 3.1.3.27
   H2O + Phosphatidylglycerophosphate (didodecanoyl, n-C12:0) -> Phosphatidylglycerol (didodecanoyl, n-C12:0) + Phosphate  (periplasm)

75. Phospholipase A1 (phosphatidylglycerol, n-C12:0) (periplasm)
   H2O + Phosphatidylglycerol (didodecanoyl, n-C12:0) -> 2-Acyl-sn-glycero-3-phosphoglycerol (n-C12:0) + Dodecanoate (n-C12:0) + H+  (periplasm)

76. Phospholipase A1 (phosphatidate, n-C12:0) (periplasm), EC 3.1.1.32
   H2O + 1,2-didodecanoyl-sn-glycerol 3-phosphate -> 2-dodecanoyl-sn-glycerol 3-phosphate + Dodecanoate (n-C12:0)  (periplasm)

77. Phospholipase A1 (phosphatidate, n-C14:0) (periplasm), EC 3.1.1.32
   H2O + 1,2-ditetradecanoyl-sn-glycerol 3-phosphate -> 2-tetradecanoyl-sn-glycerol 3-phosphate + Tetradecanoate (n-C14:0)  (periplasm)

78. Phospholipase A1 (phosphatidate, n-C14:1) (periplasm), EC 3.1.1.32
   H2O + 1,2-ditetradec-7-enoyl-sn-glycerol 3-phosphate -> 2-tetradec-7-enoyl-sn-glycerol 3-phosphate + Tetradecenoate (n-C14:1)  (periplasm)

79. Phospholipase A1 (phosphatidate, n-C16:0) (periplasm), EC 3.1.1.32
   H2O + 1,2-dihexadecanoyl-sn-glycerol 3-phosphate -> 2-hexadecanoyl-sn-glycerol 3-phosphate + Hexadecanoate (n-C16:0)  (periplasm)

80. Phospholipase A1 (phosphatidate, n-C16:1) (periplasm)
   H2O + 1,2-dihexadec-9-enoyl-sn-glycerol 3-phosphate -> 2-hexadec-9-enoyl-sn-glycerol 3-phosphate + Hexadecenoate (n-C16:1)  (periplasm)

81. Phospholipase A1 (phosphatidate, n-C18:0) (periplasm), EC 3.1.1.32
   H2O + 1,2-dioctadecanoyl-sn-glycerol 3-phosphate -> 2-octadecanoyl-sn-glycerol 3-phosphate + Octadecanoate (n-C18:0)  (periplasm)

82. Phospholipase A1 (phosphatidate, n-C18:1) (periplasm)
   H2O + 1,2-dioctadec-11-enoyl-sn-glycerol 3-phosphate -> 2-octadec-11-enoyl-sn-glycerol 3-phosphate + Octadecenoate (n-C18:1)  (periplasm)

83. Phospholipase A1 (phosphatidylethanolamine, n-C12:0) (periplasm)
   H2O + Phosphatidylethanolamine (didodecanoyl, n-C12:0) -> 2-Acyl-sn-glycero-3-phosphoethanolamine (n-C12:0) + Dodecanoate (n-C12:0) + H+  (periplasm)

84. Phospholipase A1 (phosphatidylethanolamine, n-C14:0) (periplasm)
   H2O + Phosphatidylethanolamine (ditetradecanoyl, n-C14:0) -> 2-Acyl-sn-glycero-3-phosphoethanolamine (n-C14:0) + H+ + Tetradecanoate (n-C14:0)  (periplasm)

85. Phospholipase A1 (phosphatidylethanolamine, n-C14:1) (periplasm)
   H2O + Phosphatidylethanolamine (ditetradec-7-enoyl, n-C14:1) -> 2-Acyl-sn-glycero-3-phosphoethanolamine (n-C14:1) + H+ + Tetradecenoate (n-C14:1)  (periplasm)

86. Phospholipase A1 (phosphatidylethanolamine, n-C16:0) (periplasm), EC 3.1.1.32
   H2O + Phosphatidylethanolamine (dihexadecanoyl, n-C16:0) -> 2-Acyl-sn-glycero-3-phosphoethanolamine (n-C16:0) + H+ + Hexadecanoate (n-C16:0)  (periplasm)

87. Phospholipase A1 (phosphatidylethanolamine, n-C16:1) (periplasm)
   H2O + Phosphatidylethanolamine (dihexadec-9enoyl, n-C16:1) -> 2-Acyl-sn-glycero-3-phosphoethanolamine (n-C16:1) + H+ + Hexadecenoate (n-C16:1)  (periplasm)

88. Phospholipase A1 (phosphatidylethanolamine, n-C18:0) (periplasm), EC 3.1.1.32
   H2O + Phosphatidylethanolamine (dioctadecanoyl, n-C18:0) -> 2-Acyl-sn-glycero-3-phosphoethanolamine (n-C18:0) + H+ + Octadecanoate (n-C18:0)  (periplasm)

89. Phospholipase A1 (phosphatidylethanolamine, n-C18:1) (periplasm)
   H2O + Phosphatidylethanolamine (dioctadec-11-enoyl, n-C18:1) -> 2-Acyl-sn-glycero-3-phosphoethanolamine (n-C18:1) + H+ + Octadecenoate (n-C18:1)  (periplasm)

90. Phospholipase A1 (phosphatidylglycerol, n-C14:0) (periplasm)
   H2O + Phosphatidylglycerol (ditetradecanoyl, n-C14:0) -> 2-Acyl-sn-glycero-3-phosphoglycerol (n-C14:0) + H+ + Tetradecanoate (n-C14:0)  (periplasm)

91. Phospholipase A1 (phosphatidylglycerol, n-C14:1) (periplasm)
   H2O + Phosphatidylglycerol (ditetradec-7-enoyl, n-C14:1) -> 2-Acyl-sn-glycero-3-phosphoglycerol (n-C14:1) + H+ + Tetradecenoate (n-C14:1)  (periplasm)

92. Phospholipase A1 (phosphatidylglycerol, n-C16:0) (periplasm)
   H2O + Phosphatidylglycerol (dihexadecanoyl, n-C16:0) -> 2-Acyl-sn-glycero-3-phosphoglycerol (n-C16:0) + H+ + Hexadecanoate (n-C16:0)  (periplasm)

93. Phospholipase A1 (phosphatidylglycerol, n-C16:1) (periplasm)
   H2O + Phosphatidylglycerol (dihexadec-9-enoyl, n-C16:1) -> 2-Acyl-sn-glycero-3-phosphoglycerol (n-C16:1) + H+ + Hexadecenoate (n-C16:1)  (periplasm)

94. Phospholipase A1 (phosphatidylglycerol, n-C18:0) (periplasm)
   H2O + Phosphatidylglycerol (dioctadecanoyl, n-C18:0) -> 2-Acyl-sn-glycero-3-phosphoglycerol (n-C18:0) + H+ + Octadecanoate (n-C18:0)  (periplasm)

95. Phospholipase A1 (phosphatidylglycerol, n-C18:1) (periplasm)
   H2O + Phosphatidylglycerol (dioctadec-11-enoyl, n-C18:1) -> 2-Acyl-sn-glycero-3-phosphoglycerol (n-C18:1) + H+ + Octadecenoate (n-C18:1)  (periplasm)

Genes: WP_026800287.1, WP_026799740.1, WP_026799532.1, WP_026799285.1, WP_081658172.1, WP_026801933.1, WP_026799525.1, WP_026799991.1, WP_026800781.1, WP_051240126.1, WP_026801414.1

Subsystem: Glycerophospholipid metabolism